Citric acid cycle in Aeromonas bestiarum
Subsystem of Aeromonas_bestiarum_S19_bc19_testmultiplegenomes (TheMEMOLab/SalmonMicrobialGenomeAtlas_SMGA), a genome-scale metabolic model of Aeromonas bestiarum. It holds 18 reactions and 22 genes.

1. aconitase (half-reaction A, Citrate hydro-lyase) (ACONTa), EC 4.2.1.3
   Citrate ⇌ cis-Aconitate + H2O  (cytosol)
   Genes: Aeromonas_bestiarum_S19_bc19__testmultiplegenomes.RAST.CDS.1226

2. aconitase (half-reaction B, Isocitrate hydro-lyase) (ACONTb), EC 4.2.1.3
   cis-Aconitate + H2O ⇌ Isocitrate  (cytosol)
   Genes: Aeromonas_bestiarum_S19_bc19__testmultiplegenomes.RAST.CDS.1226

3. Isocitrate lyase (ICL), EC 4.1.3.1
   Isocitrate → glyoxylate + Succinate  (cytosol)
   Genes: Aeromonas_bestiarum_S19_bc19__testmultiplegenomes.RAST.CDS.3416

4. succinate dehydrogenase (SUCD1), EC 1.3.5.1
   FAD + Succinate ⇌ FADH2 + Fumarate  (cytosol)
   Genes: Aeromonas_bestiarum_S19_bc19__testmultiplegenomes.RAST.CDS.4396 or Aeromonas_bestiarum_S19_bc19__testmultiplegenomes.RAST.CDS.4397 or Aeromonas_bestiarum_S19_bc19__testmultiplegenomes.RAST.CDS.607 or Aeromonas_bestiarum_S19_bc19__testmultiplegenomes.RAST.CDS.608

5. fumarate reductase (FRD2)
   Fumarate + Menaquinol 8 → Menaquinone 8 + Succinate  (cytosol)
   Genes: Aeromonas_bestiarum_S19_bc19__testmultiplegenomes.RAST.CDS.607 and Aeromonas_bestiarum_S19_bc19__testmultiplegenomes.RAST.CDS.4396 and Aeromonas_bestiarum_S19_bc19__testmultiplegenomes.RAST.CDS.4397 and Aeromonas_bestiarum_S19_bc19__testmultiplegenomes.RAST.CDS.608

6. succinate dehydrogenase (irreversible) (SUCDi)
   Ubiquinone-8 + Succinate → Fumarate + Ubiquinol-8  (cytosol)
   Genes: Aeromonas_bestiarum_S19_bc19__testmultiplegenomes.RAST.CDS.605 or (Aeromonas_bestiarum_S19_bc19__testmultiplegenomes.RAST.CDS.4396 and Aeromonas_bestiarum_S19_bc19__testmultiplegenomes.RAST.CDS.4397 and Aeromonas_bestiarum_S19_bc19__testmultiplegenomes.RAST.CDS.608 and Aeromonas_bestiarum_S19_bc19__testmultiplegenomes.RAST.CDS.607) or Aeromonas_bestiarum_S19_bc19__testmultiplegenomes.RAST.CDS.4394 or Aeromonas_bestiarum_S19_bc19__testmultiplegenomes.RAST.CDS.4395 or Aeromonas_bestiarum_S19_bc19__testmultiplegenomes.RAST.CDS.606

7. fumarate reductase (FRD3), EC 1.3.99.1
   2-Demethylmenaquinol 8 + Fumarate → 2-Demethylmenaquinone 8 + Succinate  (cytosol)
   Genes: Aeromonas_bestiarum_S19_bc19__testmultiplegenomes.RAST.CDS.4397 and Aeromonas_bestiarum_S19_bc19__testmultiplegenomes.RAST.CDS.4396 and Aeromonas_bestiarum_S19_bc19__testmultiplegenomes.RAST.CDS.608 and Aeromonas_bestiarum_S19_bc19__testmultiplegenomes.RAST.CDS.607

8. succinyl-CoA synthetase (ADP-forming) (SUCOAS), EC 6.2.1.5
   ATP + CoA + Succinate ⇌ ADP + phosphate + Succinyl-CoA  (cytosol)
   Genes: Aeromonas_bestiarum_S19_bc19__testmultiplegenomes.RAST.CDS.4391 and Aeromonas_bestiarum_S19_bc19__testmultiplegenomes.RAST.CDS.4390

9. succinyl-CoA:enzyme N6-(dihydrolipoyl)lysine S-succinyltransferase, irreversible (r0556ci)
   dihydrolipoamide + Succinyl-CoA → S-Succinyldihydrolipoamide + CoA  (cytosol)
   Genes: Aeromonas_bestiarum_S19_bc19__testmultiplegenomes.RAST.CDS.4392

10. 3-Carboxy-1-hydroxypropyl-ThPP:lipoamide (3CARLPDH)
   3-Carboxy-1-hydroxypropyl-ThPP + lipoamide ⇌ S-Succinyldihydrolipoamide + Thiamine diphosphate  (cytosol)
   Genes: Aeromonas_bestiarum_S19_bc19__testmultiplegenomes.RAST.CDS.4393

11. 2-oxoglutarate dehydrogenase (r0163c)
   2-Oxoglutarate + H+ + Thiamine diphosphate → 3-Carboxy-1-hydroxypropyl-ThPP + CO2  (cytosol)
   Genes: Aeromonas_bestiarum_S19_bc19__testmultiplegenomes.RAST.CDS.4393

12. fumarate reductase (FRD7)
   Fumarate + Ubiquinol-8 → Ubiquinone-8 + Succinate  (cytosol)

13. Fumarase (FUM), EC 4.2.1.2
   Fumarate + H2O ⇌ L-malate  (cytosol)
   Genes: Aeromonas_bestiarum_S19_bc19__testmultiplegenomes.RAST.CDS.684 or Aeromonas_bestiarum_S19_bc19__testmultiplegenomes.RAST.CDS.3759

14. Malate Dehydrogenase (MDH), EC 1.1.1.299, 1.1.1.37
   L-malate + NAD+ ⇌ H+ + NADH + Oxaloacetate  (cytosol)
   Genes: Aeromonas_bestiarum_S19_bc19__testmultiplegenomes.RAST.CDS.1065

15. Oxaloacetate synthase, reversible (OAASr)
   Citrate + CoA + H+ ⇌ Acetyl-CoA + H2O + Oxaloacetate  (cytosol)
   Genes: Aeromonas_bestiarum_S19_bc19__testmultiplegenomes.RAST.CDS.4399

16. phosphoenolpyruvate carboxykinase (PPCK), EC 4.1.1.49
   ATP + Oxaloacetate → ADP + CO2 + Phosphoenolpyruvate  (cytosol)
   Genes: Aeromonas_bestiarum_S19_bc19__testmultiplegenomes.RAST.CDS.1178

17. malic enzyme (NAD) (ME1), EC 1.1.1.38, 1.1.1.39
   L-malate + NAD+ → CO2 + NADH + Pyruvate  (cytosol)
   Genes: Aeromonas_bestiarum_S19_bc19__testmultiplegenomes.RAST.CDS.477 or Aeromonas_bestiarum_S19_bc19__testmultiplegenomes.RAST.CDS.407 or Aeromonas_bestiarum_S19_bc19__testmultiplegenomes.RAST.CDS.3010

18. succinate dehyrdogenase (SUCD4)
   FADH2 + Ubiquinone-8 ⇌ FAD + Ubiquinol-8  (cytosol)
   Genes: Aeromonas_bestiarum_S19_bc19__testmultiplegenomes.RAST.CDS.4397 or Aeromonas_bestiarum_S19_bc19__testmultiplegenomes.RAST.CDS.4396